Nitrogen metabolism in Anaerosporomusa subterranea RU4
Subsystem of EMBL GEMs Anaerosporomusa subterranea RU4, a genome-scale metabolic model of Anaerosporomusa subterranea RU4. It holds 9 reactions and 9 genes.
The model file names no subsystems; reactions are grouped by the subsystem or pathway that their identifiers have in BiGG, VMH, KEGG or MetaCyc, so a group may be only a fragment of its pathway.

1. Allantoinase (ALLTN), EC 3.5.2.5
   Allantoin + H2O -> Allantoate + H+  (cytosol)
   Genes: WP_066240706.1

2. Carbamate kinase (CBMKr), EC 2.7.2.2
   ATP + CO2 + Ammonium <-> ADP + Carbamoyl phosphate + 2 H+  (cytosol)
   Genes: WP_066236774.1 or WP_066243611.1

3. Carboxylic acid dissociation (H2CO3D)
   CO2 + H2O <-> Carbonic acid  (cytosol)
   Genes: WP_066244581.1

4. Nitric oxide reductase (rubredoxin) (NORRDX)
   2 H+ + 2 Nitric oxide + 2 Rubredoxin reduced -> H2O + Nitrous oxide + 2 Rubredoxin oxidized  (cytosol)
   Genes: (WP_066236543.1 and WP_066242153.1) or (WP_066236543.1 and WP_082816690.1)

5. Nitrous oxide reductase (nadh) (N2OR), EC 1.7.99.6
   H+ + Nitrous oxide + NADH -> H2O + NAD+ + Nitrogen  (cytosol)
   Genes: WP_066238521.1

6. Ferredoxin-Nitrite Reductase (NOR_syn), EC 1.7.7.1
   8 H+ + Nitrite + 6 Reduced ferredoxin -> 2 H2O + Ammonium + 6 Oxidized ferredoxin  (cytosol)
   Genes: WP_066245422.1

7. Nitrite Reductase (Ubiquinole-8, periplasm) (NTRIR3pp)
   3 Ubiquinol-8 [cytosol] + 2 H+ [periplasm] + Nitrite [periplasm] -> 3 Ubiquinone-8 [cytosol] + 2 H2O [periplasm] + Ammonium [periplasm]

8. Nitrite Reductase (Menaquinole-8, periplasm) (NTRIR4pp)
   3 Menaquinol 8 [cytosol] + 2 H+ [periplasm] + Nitrite [periplasm] -> 3 Menaquinone 8 [cytosol] + 2 H2O [periplasm] + Ammonium [periplasm]

9. Ureidoglycolate hydrolase (UGLYCH), EC 3.5.3.19
   2 H+ + H2O + (-)-Ureidoglycolate -> CO2 + Glyoxylate + 2 Ammonium  (cytosol)

Genes: WP_066240706.1, WP_066236774.1, WP_066243611.1, WP_066244581.1, WP_066238521.1, WP_066236543.1, WP_066242153.1, WP_082816690.1, WP_066245422.1